Regulon: maker-scaffold02563-augustus-gene-0.16 targets (part 3 of 3)
Species: Castanea mollissima
Database: PlantRegMap

Genes with the motif in their promoter, continued:
g16263 g48333 g57725 g21311 maker-scaffold10034-augustus-gene-0.16 maker-scaffold00853-augustus-gene-0.32 g58693 maker-scaffold04209-snap-gene-0.17 maker-scaffold11200-augustus-gene-0.8 snap_masked-scaffold09957-abinit-gene-0.9 g32643 g80243 g40815 augustus_masked-scaffold07411-abinit-gene-0.1 g16319 maker-scaffold08608-snap-gene-0.17 g76602 g57674 g31799 g39139 augustus_masked-scaffold08341-abinit-gene-0.1 g36821 maker-scaffold04599-augustus-gene-0.12 g11351 g43852
maker-scaffold09141-snap-gene-0.8 maker-scaffold07528-augustus-gene-0.20 g50848 maker-scaffold04701-snap-gene-0.17 snap_masked-scaffold25142-abinit-gene-0.3 g7797 g74027 g69777 g38466 g59982 g45395 g63043 snap_masked-scaffold15949-abinit-gene-0.5 g1896 g43914 g22677 g18195 g25535 g68890 g24911 maker-scaffold01286-augustus-gene-0.15 g42123 g15445 g63371 g28759
g7449 g72677 g10456 g40134 g67072 snap_masked-scaffold15495-abinit-gene-0.2 g41433 g42779 g50662 augustus_masked-scaffold04274-abinit-gene-0.7 g67829 g43485 g3022 g45360 g7362 g2402 maker-scaffold00918-augustus-gene-0.38 g16609 g69344 g23112 g3496 g28586 g50847 g59733 g75259
maker-scaffold17568-snap-gene-0.6 g24432 g47944 maker-scaffold03952-augustus-gene-0.13 g2287 g26428 g51562 g57178 maker-scaffold00188-snap-gene-0.46 g47596 g62229 g68542 g59989 maker-scaffold08404-snap-gene-0.14 g57824 g35653 g16690 g62002 g11884 maker-scaffold00609-snap-gene-0.35 g7124 g62977 maker-scaffold03378-augustus-gene-0.26 g34431 g47409
g43589 g24542 g37074 g592 g16929 g3524 g38433 g79294 maker-scaffold15778-augustus-gene-0.10 g56957 maker-scaffold18054-snap-gene-0.3 g67936 g1069 g78325 g7457 g77191 g70162 g8180 g28057 g9635 g10339 g11133 maker-scaffold08638-snap-gene-0.12 g49369 g17883
g46184 g8088 g47348 g23880 g31882 g43458 augustus_masked-scaffold05126-abinit-gene-0.4 maker-scaffold04336-augustus-gene-0.21 maker-scaffold00877-augustus-gene-0.31 g10043 g38227 g36578 maker-scaffold09288-augustus-gene-0.6 g25371 g68294 g24932 g819 g48225 g79006 g9173 maker-scaffold31514-augustus-gene-0.3 g72222 augustus_masked-scaffold00151-abinit-gene-1.4 g17758 g78540
g57007 g69374 g4034 g2282 maker-scaffold08680-snap-gene-0.14 g58816 g75891 g50192 g15054 g14340 g64513 g74352 g52368 g10398 g479 g23716 g72928 g16097 g25547 snap_masked-scaffold03653-abinit-gene-0.4 g6240 maker-scaffold04222-augustus-gene-0.11 maker-scaffold00859-snap-gene-0.55 g49138 g72779
snap_masked-scaffold26012-abinit-gene-0.1 g10843 g859 maker-scaffold01748-augustus-gene-0.27 g61205 maker-scaffold05607-snap-gene-0.22 g60712 g58104 g13555 g1838 g69863 maker-scaffold01667-augustus-gene-0.33 g42741 g21028 augustus_masked-scaffold02819-abinit-gene-0.1 g57675 g22758 g75023 g9372 g76802 g11173 g77262 g1257 maker-scaffold08757-augustus-gene-0.7 g35343
g15556 g9362 g69482 g79277 maker-scaffold02509-augustus-gene-0.21 g28569 g41863 g46295 g50921 g46230 maker-scaffold20253-augustus-gene-0.7 g26620 g55672 g26084 maker-scaffold09425-augustus-gene-0.9 g9921 g58631 g24203 maker-scaffold10918-snap-gene-0.10 g19077 augustus_masked-scaffold04062-abinit-gene-0.1 augustus_masked-scaffold16526-abinit-gene-0.0 g7330 g49041 g10106
augustus_masked-scaffold00639-abinit-gene-0.2 maker-scaffold03621-augustus-gene-0.25 g505 g4775 g49586 g9603 g25117 snap_masked-scaffold01117-abinit-gene-0.27 g39426 g11404 g11357 g69428 g27594 g74231 g9842 g13589 g14855 g25645 g75052 g25415 g7312 g7035 augustus_masked-scaffold00485-abinit-gene-0.10 maker-scaffold01128-augustus-gene-0.14 g12878
g30751 g12178 g2484 g57882 g10470 g59577 g63619 maker-scaffold08715-snap-gene-0.5 g26353 g48163 g32558 maker-scaffold04269-augustus-gene-0.24 g7513 g74625 snap_masked-scaffold11361-abinit-gene-0.0 g10990 g69086 g32523 g57322 augustus_masked-scaffold01970-abinit-gene-0.11 g47871 g35140 g4464 maker-scaffold01532-augustus-gene-0.22 g42011
g63143 snap_masked-scaffold03218-abinit-gene-0.14 g43277 g77243 g33643 maker-scaffold06849-snap-gene-0.12 maker-scaffold01155-snap-gene-0.34 g36652 g3803 g38544 g34828 g39805 g13515 g34878 g57200 g345 g77073 maker-scaffold07721-augustus-gene-0.10 g42362 maker-scaffold05746-augustus-gene-0.11 g18642 g47030 g25434 g10761 g7806
augustus_masked-scaffold00223-abinit-gene-1.2 g3323 maker-scaffold01426-augustus-gene-0.28 g6633 g80080 augustus_masked-scaffold09787-abinit-gene-0.0 g50469 g31247 g52401 g54633 g32087 g61536 g45744 g53844 maker-scaffold04435-snap-gene-0.21 g48745 g6950 maker-scaffold04044-snap-gene-0.23 g41881 snap_masked-scaffold03270-abinit-gene-0.8 g3466 g44735 g42755 g60038 g55082
g48367 g11454 g23073 maker-scaffold02730-augustus-gene-0.31 g43735 g8044 g12722 g22113 g16547 g320 g1944 g64616 g42611 g10740 g55339 g39217 g46960 g60399 g80076 g46735 g56421 g19049 g36842 g53433 g56247
g1509 g58255 g18734 maker-scaffold12284-snap-gene-0.9 g59900 maker-scaffold00054-augustus-gene-1.46 g19190 g55505 g58190 g56008 maker-scaffold02089-snap-gene-0.45 g6531 g47223 g31898 snap_masked-scaffold17538-abinit-gene-0.1 g68150 g8020 g65582 g68443 g26134 g3246 g44093 maker-scaffold00586-augustus-gene-0.44 g39246 g23512
maker-scaffold03327-augustus-gene-0.21 maker-scaffold39815-snap-gene-0.3 g16280 g49070 g58547 g21053 g3095 g24504 maker-scaffold00843-snap-gene-0.52 g80316 g8432 g13502 g51588 g25548 g10042 g51606 snap_masked-scaffold01925-abinit-gene-0.26 g46558 g59624 g34192 g22434 g61570 g61391 g12219 g58191
g11339 g3224 g65548 g28794 g7687 g34942 g69025 g115 augustus_masked-scaffold06925-abinit-gene-0.2 snap_masked-scaffold04371-abinit-gene-0.9 g80028 g8684 g25227 g76011 g22380 augustus_masked-scaffold18651-abinit-gene-0.0 maker-scaffold00013-augustus-gene-0.31 g57944 g32598 maker-scaffold01702-augustus-gene-0.38 maker-scaffold03006-augustus-gene-0.27 maker-scaffold01143-augustus-gene-0.37 g76803 g55715 g67653
maker-scaffold01241-snap-gene-0.40 g38398 g12874 g15829 g58928 augustus_masked-scaffold27886-abinit-gene-0.1 maker-scaffold04298-snap-gene-0.20 maker-scaffold18060-augustus-gene-0.1 g18405 g56665 maker-scaffold01048-augustus-gene-0.26 snap_masked-scaffold15745-abinit-gene-0.4 g52761 maker-scaffold01642-snap-gene-0.39 maker-scaffold04586-snap-gene-0.14 g58246 g27852 g34504 g15064 g59089 g48521 g39727 g59363 maker-scaffold15870-augustus-gene-0.6 g5890
snap_masked-scaffold19133-abinit-gene-0.4 g66946 maker-scaffold09259-snap-gene-0.8 augustus_masked-scaffold10037-abinit-gene-0.0 maker-scaffold05418-augustus-gene-0.12 augustus_masked-scaffold00538-abinit-gene-1.2 augustus_masked-scaffold01322-abinit-gene-0.7 g14702 g78222 g57095 g19691 g43778 g9815 g29386 augustus_masked-scaffold00050-abinit-gene-1.11 g52634 g52584 g51303 g4243 g47325 g50601 g30064 g46734 g70546 g39089
augustus_masked-scaffold32602-abinit-gene-0.1 g24006 g60955 g34650 g61453 g75672 g30794 g77304 g63537 g54848 g3007 g32127 maker-scaffold07876-augustus-gene-0.11 g47954 g55140 g77454 g32707 g2422 g57907 g25904 augustus_masked-scaffold18422-abinit-gene-0.1 augustus_masked-scaffold00939-abinit-gene-0.7 g65857 g32311 g16794
g38144 maker-scaffold01265-snap-gene-0.37 g44796 g58438 g4361 g47144 maker-scaffold12079-snap-gene-0.14 g31965 g13692 g74566 g41518 maker-scaffold21675-augustus-gene-0.2 g33130 g40289 g28989 g25103 g3245 maker-scaffold00105-snap-gene-0.43 g73244 g73992 maker-scaffold00417-augustus-gene-0.26 g13669 g29959 g2327 g24373
g30906 g47761 g36512 g6228 g27895 g58548 g33953 g18733 g48143 g33424 snap_masked-scaffold14478-abinit-gene-0.2 g29680 g49467 maker-scaffold00194-snap-gene-0.40 augustus_masked-scaffold02054-abinit-gene-0.10 maker-scaffold13718-augustus-gene-0.8 g57471 maker-scaffold01292-augustus-gene-0.28 g27255 g19208 g10975 g8925 g56748 g12600 g11840
g69120 augustus_masked-scaffold00460-abinit-gene-1.6 g12999 g52497 augustus_masked-scaffold03672-abinit-gene-0.7 g26690 g13465 g5208 maker-scaffold01674-augustus-gene-0.31 maker-scaffold02455-augustus-gene-0.26 g27134 g56061 g17715 g36128 g54077 maker-scaffold04231-augustus-gene-0.27 g44461 g66582 g44973 g13171 augustus_masked-scaffold05351-abinit-gene-0.4 g64067 maker-scaffold05904-augustus-gene-0.18 augustus_masked-scaffold15592-abinit-gene-0.0 g21832
g55513 g49207 g25925 g7642 g41650 g72173 g25499 g42157 g18299 g11029 g21328 maker-scaffold06000-augustus-gene-0.19 g27822 maker-scaffold00012-augustus-gene-1.34 g7029 augustus_masked-scaffold20563-abinit-gene-0.0 g15823 g43363 g45622 g67430 g17627 g59137 snap_masked-scaffold07651-abinit-gene-0.8 g20380 g27477
g43923 g27236 g66607 augustus_masked-scaffold03645-abinit-gene-0.1 g14913 g14885 g7309 g9626 g35628 g52585 g14199 g16751 g15680 g71345 g68539 maker-scaffold01917-snap-gene-0.27 g62996 g7903 maker-scaffold00370-snap-gene-0.44 g26331 maker-scaffold34357-augustus-gene-0.2 g39463 maker-scaffold02676-augustus-gene-0.32 maker-scaffold24938-snap-gene-0.5 augustus_masked-scaffold00263-abinit-gene-0.3
augustus_masked-scaffold00416-abinit-gene-1.9 g31448 augustus_masked-scaffold01245-abinit-gene-0.5 g1799 g44292 g42225 maker-scaffold08423-snap-gene-0.14 g7643 g17049 g15744 g49916 g43439 g67468 g48432 g67015 g61086 g44783 g24937 g50926 g35123 g17587 g29834 g29041 g64970 g11533
g25230 g23537 snap_masked-scaffold39435-abinit-gene-0.2 g1614 maker-scaffold09856-augustus-gene-0.7 g20172 g10762 g68144 augustus_masked-scaffold04071-abinit-gene-0.9 g9233 maker-scaffold07241-augustus-gene-0.11 g34833 g10869 maker-scaffold05337-snap-gene-0.16 g31250 g33838 g69042 g48895 maker-scaffold05999-snap-gene-0.15 g4975 g2051 g22817 g59684 g65322 g55132
g36317 g22864 g9476 maker-scaffold01978-snap-gene-0.27 g39801 g61924 g71123 g67264 g68131 g55378 g4930 g47979 maker-scaffold01419-augustus-gene-0.30 g19787 g59329 g65972 augustus_masked-scaffold02965-abinit-gene-0.4 g16702 g14130 g22316 g73330 g33299 maker-scaffold01731-snap-gene-0.29 g1622 g44241
g73748 g7852 maker-scaffold00498-augustus-gene-0.37 g75375 g70524 snap_masked-scaffold11416-abinit-gene-0.12 g27737 augustus_masked-scaffold15100-abinit-gene-0.0 augustus_masked-scaffold27461-abinit-gene-0.0 g66965 g59968 g8196 g72094 g39185 g64656 g63677 augustus_masked-scaffold01840-abinit-gene-0.7 g76260 maker-scaffold00667-snap-gene-0.48 g16206 maker-scaffold00423-snap-gene-0.32 g21287 g59661 g78889 g74
augustus_masked-scaffold03454-abinit-gene-0.5 maker-scaffold08321-augustus-gene-0.10 g11661 g69172 g51251 g17430 g42214 maker-scaffold01812-snap-gene-0.40 maker-scaffold05798-snap-gene-0.11 g50935 g44977 g26434 snap_masked-scaffold06872-abinit-gene-0.6 g16798 g56523 g53811 g18962 g15551 g6565 maker-scaffold31547-augustus-gene-0.0 g49265 g70410 g48777 maker-scaffold12898-augustus-gene-0.7 g15155
g21148 augustus_masked-scaffold12391-abinit-gene-0.1 g35183 g54636 g8798 g7415 augustus_masked-scaffold00739-abinit-gene-0.20 maker-scaffold02675-snap-gene-0.17 g58390 g55194 maker-scaffold02015-augustus-gene-0.26 maker-scaffold16983-augustus-gene-0.9 g42941 g53537 maker-scaffold07442-augustus-gene-0.15 g34318 g46083 maker-scaffold03046-snap-gene-0.18 maker-scaffold00058-snap-gene-1.33 g72344 g64771 g19616 g30272 g21338 g51799
g1252 maker-scaffold02433-augustus-gene-0.7 g69027 g34396 g12362 g20096 g23377 g7821 g44100 g36530 g78473 g45745 g56093 g55415 g16916 g71729 maker-scaffold02119-snap-gene-0.34 g26335 g63474 g62483 g69079 maker-scaffold03930-augustus-gene-0.12 g51694 g67120 g35283
augustus_masked-scaffold03994-abinit-gene-0.6 augustus_masked-scaffold00793-abinit-gene-0.7 g3128 g26241 g78287 g44990 g51658 g56604 g33215 augustus_masked-scaffold02798-abinit-gene-0.3 g34538 g29548 g4743 g41284 g31643 g37178 maker-scaffold13927-snap-gene-0.8 maker-scaffold10716-augustus-gene-0.6 g52121 maker-scaffold00102-snap-gene-0.16 g48301 g28309 g63603 maker-scaffold32882-snap-gene-0.4 g22996
g70134 augustus_masked-scaffold03498-abinit-gene-0.11 g21322 augustus_masked-scaffold11398-abinit-gene-0.0 g15760 g32177 g29910 g59703 g40801 g2277 maker-scaffold12296-augustus-gene-0.5 maker-scaffold20962-snap-gene-0.3 g23400 g13595 g5584 g13115 g24030 g34118 g59832 g48452 g31969 g9255 g33254 g39382 g27226
g38643 g22158 g19026 g16546 g57395 maker-scaffold01062-snap-gene-0.41 g50187 g46663 g36198 g56483 maker-scaffold05349-snap-gene-0.28 maker-scaffold19255-augustus-gene-0.3 g60607 g46270 maker-scaffold12923-augustus-gene-0.9 g72570 snap_masked-scaffold33695-abinit-gene-0.2 g13756 g44718 snap_masked-scaffold24000-abinit-gene-0.1 g56798 g16857 snap_masked-scaffold04128-abinit-gene-0.9 maker-scaffold00489-augustus-gene-1.12 g53430
g2685 g10916 g54256 g77241 g1912 g11769 g32805 g42744 g34910 g41233 g16990 g63933 g74278 g24811 g42766 maker-scaffold01444-augustus-gene-0.20 g58222 g69281 g58017 maker-scaffold00281-augustus-gene-0.33 g9227 maker-scaffold07166-augustus-gene-0.9 augustus_masked-scaffold00805-abinit-gene-0.12 g65490 g18546
g6723 maker-scaffold00002-augustus-gene-1.34 g61778 g44177 maker-scaffold00809-snap-gene-0.46 g32557 g56502 maker-scaffold11263-augustus-gene-0.3 snap_masked-scaffold04675-abinit-gene-0.16 g76166 g9095 augustus_masked-scaffold01916-abinit-gene-0.2 g13936 g37983 g46329 maker-scaffold14106-snap-gene-0.11 g69275 g49921 maker-scaffold11127-augustus-gene-0.5 g13883 g32604 g12055 snap_masked-scaffold01771-abinit-gene-0.9 g6827 g33147
snap_masked-scaffold21601-abinit-gene-0.3 g76310 maker-scaffold01782-augustus-gene-0.24 g2392 g3907 g12885 g23657 g64441 maker-scaffold00064-snap-gene-0.35 g75659 g43963 g70177 g33630 g4136 g25991 g32912 g19810 g41387 g47866 g4200 snap_masked-scaffold32004-abinit-gene-0.1 g77220 g3393 g3715 maker-scaffold02425-snap-gene-0.24
augustus_masked-scaffold02418-abinit-gene-0.6 g15898 g2889 g55251 maker-scaffold08068-augustus-gene-0.13 g56624 g63692 g13592 maker-scaffold00378-snap-gene-1.23 g11618 g24148 maker-scaffold04676-augustus-gene-0.13 maker-scaffold07146-snap-gene-0.14 g4388 g77059 maker-scaffold08594-snap-gene-0.10 maker-scaffold00137-augustus-gene-0.27 g48921 maker-scaffold06047-snap-gene-0.14 g12607 g50990 g17683 g77537 maker-scaffold00350-snap-gene-0.32 g38807
g23025 g73346 g981 maker-scaffold12150-snap-gene-0.9 maker-scaffold05972-snap-gene-0.13 g63583 maker-scaffold07949-snap-gene-0.12 g35825 g45931 g45933 g73659 g51521 g76858 g27462 g28321 g20676 g13950 g68974 g14806 g69668 g21762 maker-scaffold00957-augustus-gene-0.45 g2686 maker-scaffold18589-augustus-gene-0.2 g44450
augustus_masked-scaffold22845-abinit-gene-0.0 augustus_masked-scaffold06696-abinit-gene-0.3 g17388 g53389 g72823 maker-scaffold05822-snap-gene-0.9 g22672 g35043 g29547 augustus_masked-scaffold03497-abinit-gene-0.1 g22674 maker-scaffold10591-snap-gene-0.12 g8561 g41623 g45887 g8872 g3721 g35458 g34168 g15090 g55086 g4538 g33917 g27319 g49863
g41134 maker-scaffold03739-snap-gene-0.12 g11652 snap_masked-scaffold02689-abinit-gene-0.18 g59279 g2108 g6915 g40886 g59556 g68149 maker-scaffold05865-augustus-gene-0.9 g11021 maker-scaffold16189-augustus-gene-0.2 snap_masked-scaffold36972-abinit-gene-0.1 g43533 g754 snap_masked-scaffold03913-abinit-gene-0.13 g79566 g60021 g59810 g44230 g12441 g29866 g12234 g63724
g5861 maker-scaffold20114-augustus-gene-0.2 g15088 g14617 g49196 g59557 g56513 g40714 g56419 g27100 g74036 g47202 g2937 maker-scaffold08289-snap-gene-0.12 g41531 g48408 g48197 maker-scaffold11998-augustus-gene-0.6 maker-scaffold06055-snap-gene-0.18 maker-scaffold01896-augustus-gene-0.20 g755 maker-scaffold01410-augustus-gene-0.37 g35605 g58698 maker-scaffold02213-snap-gene-0.36
maker-scaffold03418-snap-gene-0.27 g7559 g49922 g50190 maker-scaffold00196-augustus-gene-1.25 maker-scaffold03576-snap-gene-0.15 g34078 g47367 augustus_masked-scaffold20211-abinit-gene-0.1 maker-scaffold09360-snap-gene-0.17 augustus_masked-scaffold03035-abinit-gene-0.7 g19690 g79323 g76096 g2922 augustus_masked-scaffold03202-abinit-gene-0.1 g15529 g62970 g50969 g68403 g56779 g56616 g41877 maker-scaffold10429-augustus-gene-0.7 g25462
g11274 g74372 g36280 g76835 g20805 g3688 g69351 g78771 g46760 augustus_masked-scaffold00143-abinit-gene-0.6 g61381 g16320 g34098 g72305 g6346 g3667 g28899 maker-scaffold35269-snap-gene-0.7 augustus_masked-scaffold02466-abinit-gene-0.7 g50883 g78887 g13263 g77716 g35537 g75619
g5785 g4832 g15 g71136 g53995 g23513 g67664 g64324 g9954 g33245 g54032 g66366 g29759 g23820 maker-scaffold00138-snap-gene-1.45 g70989 g19553 g20760 g4940 g77135 g21612 g14681 maker-scaffold07695-augustus-gene-0.18 g80087 g17633
augustus_masked-scaffold01703-abinit-gene-0.7 g2174 g9314 g24532 g29103 g48645 g35777 g55998 g8665 g34821 g5617 g46343 g54115 g31278 g22863 g54478 g71588 g72582 maker-scaffold00595-augustus-gene-0.25 g64311 g50080 g55741 g45431 g45466 g56004
g15399 g69048 maker-scaffold04064-augustus-gene-0.22 g34938 maker-scaffold10758-snap-gene-0.12 maker-scaffold07042-snap-gene-0.14 g44050 g61794 maker-scaffold00217-augustus-gene-0.31 g45921 augustus_masked-scaffold01900-abinit-gene-0.8 g57134 g47031 g18312 maker-scaffold03826-snap-gene-0.29 g59364 augustus_masked-scaffold05800-abinit-gene-0.1 g12667 maker-scaffold00542-snap-gene-0.38 g4355 maker-scaffold06690-augustus-gene-0.5 g48247 augustus_masked-scaffold07008-abinit-gene-0.1 g26152 maker-scaffold06659-augustus-gene-0.10
snap_masked-scaffold05161-abinit-gene-0.7 augustus_masked-scaffold00431-abinit-gene-0.11 augustus_masked-scaffold09697-abinit-gene-0.4 g44541 g79534 g50361 g66797 g29130 g7558 g19367 maker-scaffold05216-augustus-gene-0.13 snap_masked-scaffold01900-abinit-gene-0.24 snap_masked-scaffold00486-abinit-gene-0.22 g45627 augustus_masked-scaffold07786-abinit-gene-0.3 g72555 g71544 maker-scaffold04737-augustus-gene-0.23 maker-scaffold00712-snap-gene-0.47 g44210 augustus_masked-scaffold20043-abinit-gene-0.1 maker-scaffold01309-augustus-gene-0.31 g56865 g11340 g26726
g68921 maker-scaffold13738-snap-gene-0.6 g47449 g38514 g71894 maker-scaffold03688-snap-gene-0.20 g63536 g2359 g13528 maker-scaffold00181-snap-gene-1.46 g35577 g57447 g12090 g19062 g30060 g47692 g56001 g18069 g44191 g66257 g40799 maker-scaffold04609-snap-gene-0.29 maker-scaffold02784-augustus-gene-0.30 g24983 g65804
maker-scaffold01981-snap-gene-0.28 g72072 g2209 g63561 g25320 g30739 g31885 g30670 g65267 g64924 g78955 g76150 g32063
